Pathway: Propanoate metabolism - Ensifer sp. PDNC004
KEGG pathway enp00640
Organism: Ensifer sp. PDNC004 (Prokaryotes > Bacteria > Alphaproteobacteria > Ensifer)
Derived from the reference map by orthology, which does not show that the pathway is active here.
Class: Metabolism > Carbohydrate metabolism

Propanoyl-CoA metabolism, propanoyl-CoA => succinyl-CoA (module M00741, complete in this genome):
Step 1: Propanoyl-CoA => (S)-Methylmalonyl-CoA. ATP + Propanoyl-CoA + HCO3- <=> ADP + Orthophosphate + (S)-Methylmalonyl-CoA (R01859, EC 6.4.1.3). Catalysed by propionyl-CoA carboxylase alpha subunit: JVX98_07125; propionyl-CoA carboxylase beta subunit: JVX98_07135.
Step 2: (S)-Methylmalonyl-CoA <=> (R)-Methylmalonyl-CoA. (R)-Methylmalonyl-CoA <=> (S)-Methylmalonyl-CoA (R02765, EC 5.1.99.1). Catalysed by methylmalonyl-CoA/ethylmalonyl-CoA epimerase: mce (JVX98_15485).
Step 3: (R)-Methylmalonyl-CoA <=> Succinyl-CoA (R00833, EC 5.4.99.2). Catalysed by methylmalonyl-CoA mutase: scpA (JVX98_07120).

Further reactions:
- Propenoyl-CoA <=> 3-Hydroxypropionyl-CoA. 3-Hydroxypropionyl-CoA <=> Propenoyl-CoA + H2O (R03045, EC 4.2.1.17). Catalysed by enoyl-CoA hydratase: JVX98_20575; 3-hydroxyacyl-CoA dehydrogenase / enoyl-CoA hydratase / 3-hydroxybutyryl-CoA epimerase: JVX98_19725.
- 3-Oxopropanoate => Acetyl-CoA. 3-Oxopropanoate + CoA + NAD+ <=> Acetyl-CoA + CO2 + NADH + H+ (R00705, EC 1.2.1.18, 1.2.1.27). Catalysed by malonate-semialdehyde dehydrogenase (acetylating) / methylmalonate-semialdehyde dehydrogenase: JVX98_18685.
- 3-Oxopropanoate => Acetyl-CoA. 3-Oxopropanoate + CoA + NADP+ <=> Acetyl-CoA + CO2 + NADPH + H+ (R00706, EC 1.2.1.18). Catalysed by malonate-semialdehyde dehydrogenase (acetylating) / methylmalonate-semialdehyde dehydrogenase: JVX98_18685.
- (Z)-But-2-ene-1,2,3-tricarboxylate <=> (2S,3R)-3-Hydroxybutane-1,2,3-tricarboxylate. (2S,3R)-3-Hydroxybutane-1,2,3-tricarboxylate <=> (Z)-But-2-ene-1,2,3-tricarboxylate + H2O (R04425, EC 4.2.1.99). Catalysed by aconitate hydratase A / 2-methylisocitrate dehydratase: acnA (JVX98_23115).
- (2S,3R)-3-Hydroxybutane-1,2,3-tricarboxylate <=> Succinate. (2S,3R)-3-Hydroxybutane-1,2,3-tricarboxylate <=> Pyruvate + Succinate (R00409, EC 4.1.3.30). Catalysed by isocitrate/methylisocitrate lyase: aceA (JVX98_18765).
- Propanoyl-CoA <=> Propionyladenylate. Propionyladenylate + CoA <=> AMP + Propanoyl-CoA (R00926, EC 6.2.1.1, 6.2.1.17). Catalysed by acetyl-CoA synthetase: acs (JVX98_22610), JVX98_26050; propionyl-CoA synthetase: JVX98_22590.
- Propionyladenylate <=> Propanoate. ATP + Propanoate <=> Diphosphate + Propionyladenylate (R01354, EC 6.2.1.1, 6.2.1.17). Catalysed by acetyl-CoA synthetase: acs, JVX98_26050; propionyl-CoA synthetase: JVX98_22590.
- Propanoyl phosphate <=> Propanoyl-CoA. Propanoyl-CoA + Orthophosphate <=> Propanoyl phosphate + CoA (R00921, EC 2.3.1.8). Catalysed by phosphate acetyltransferase: pta (JVX98_00700), JVX98_01435.
- Thiamin diphosphate + 2-Oxobutanoate => 2-(alpha-Hydroxypropyl)thiamine diphosphate. 2-Oxobutanoate + Thiamin diphosphate <=> 2-(alpha-Hydroxypropyl)thiamine diphosphate + CO2 (R10996, EC 1.2.4.4). Catalysed by 2-oxoisovalerate dehydrogenase E1 component subunit alpha: JVX98_24430; 2-oxoisovalerate dehydrogenase E1 component subunit beta: JVX98_24425.
- 2-(alpha-Hydroxypropyl)thiamine diphosphate + Enzyme N6-(lipoyl)lysine <=> Enzyme N6-(S-propyldihydrolipoyl)lysine + Thiamin diphosphate (R10997, EC 1.2.4.4). Catalysed by 2-oxoisovalerate dehydrogenase E1 component subunit alpha: JVX98_24430; 2-oxoisovalerate dehydrogenase E1 component subunit beta: JVX98_24425.
- Enzyme N6-(S-propyldihydrolipoyl)lysine => Enzyme N6-(dihydrolipoyl)lysine + Propanoyl-CoA. Propanoyl-CoA + Enzyme N6-(dihydrolipoyl)lysine <=> CoA + Enzyme N6-(S-propyldihydrolipoyl)lysine (R10998, EC 2.3.1.168). Catalysed by 2-oxoisovalerate dehydrogenase E2 component (dihydrolipoyl transacylase): JVX98_24420.
- Enzyme N6-(dihydrolipoyl)lysine => Enzyme N6-(lipoyl)lysine. Enzyme N6-(dihydrolipoyl)lysine + NAD+ <=> Enzyme N6-(lipoyl)lysine + NADH + H+ (R07618, EC 1.8.1.4). Catalysed by dihydrolipoyl dehydrogenase: lpdA (JVX98_14535), JVX98_23790, lpdA (JVX98_24415).
- Propanoate <=> Propanoyl-CoA. Acetyl-CoA + Propanoate <=> Acetate + Propanoyl-CoA (R00928, EC 2.8.3.1). Catalysed by propionate CoA-transferase: JVX98_22725.
- Propanoate <=> Propanoyl phosphate. ATP + Propanoate <=> ADP + Propanoyl phosphate (R01353, EC 2.7.2.1). Catalysed by acetate kinase: JVX98_01430.
- 3-Oxopropanoate <=> beta-Alanine. L-Alanine + 3-Oxopropanoate <=> Pyruvate + beta-Alanine (R00907, EC 2.6.1.18). Catalysed by beta-alanine--pyruvate transaminase: JVX98_22790, JVX98_27515.
- beta-Alanine <=> 3-Oxopropanoate. beta-Alanine + 2-Oxoglutarate <=> 3-Oxopropanoate + L-Glutamate (R00908, EC 2.6.1.19). Catalysed by 4-aminobutyrate aminotransferase: JVX98_01415.
- Acetyl-CoA => Malonyl-CoA. ATP + Acetyl-CoA + HCO3- <=> ADP + Orthophosphate + Malonyl-CoA (R00742, EC 6.4.1.2). Catalysed by acetyl-CoA carboxylase, biotin carboxylase subunit: accC (JVX98_15270), JVX98_28960; acetyl-CoA carboxylase carboxyl transferase subunit alpha: JVX98_25810; acetyl-CoA carboxylase carboxyl transferase subunit beta: JVX98_22375; acetyl-CoA carboxylase biotin carboxyl carrier protein: JVX98_15265, JVX98_28955.
- (S)-Methylmalonate semialdehyde => Propanoyl-CoA. (S)-Methylmalonate semialdehyde + CoA + NAD+ <=> Propanoyl-CoA + CO2 + NADH + H+ (R00935, EC 1.2.1.27). Catalysed by malonate-semialdehyde dehydrogenase (acetylating) / methylmalonate-semialdehyde dehydrogenase: JVX98_18685.
- Succinate <=> Succinyl-CoA. ATP + Succinate + CoA <=> ADP + Orthophosphate + Succinyl-CoA (R00405, EC 6.2.1.5). Catalysed by succinyl-CoA synthetase alpha subunit: sucD (JVX98_23750); succinyl-CoA synthetase beta subunit: sucC (JVX98_23745).
- Glycerone phosphate => Methylglyoxal. Glycerone phosphate <=> Methylglyoxal + Orthophosphate (R01016, EC 4.2.3.3). Catalysed by methylglyoxal synthase: JVX98_21965.
- Methylglyoxal => Hydroxyacetone. Methylglyoxal + NADH + H+ <=> Hydroxyacetone + NAD+ (R10718, EC 1.1.1.-). Catalysed by methylglyoxal reductase: JVX98_05990.
- (S)-Lactate <=> Lactoyl-CoA. Lactoyl-CoA + Propanoate <=> (S)-Lactate + Propanoyl-CoA (R01449, EC 2.8.3.1). Catalysed by propionate CoA-transferase: JVX98_22725.

Other genes on the map:
- JVX98_29225: aspartate aminotransferase family protein [K29020; EC 5.1.1.15]

Modules complete in this genome:
- Propanoyl-CoA metabolism, propanoyl-CoA => succinyl-CoA (M00741)
